A KEGG organism pathway
Organism: Cognatishimia activa (Prokaryotes > Bacteria > Alphaproteobacteria > Cognatishimia)
Genes are placed on KEGG's reference pathway by orthology. The organism may not use every step.
Only part of this genome's gene assignments is listed here.

Interactions and regulation (reference wiring, genes placed by orthology)
- The complex of fliN + fliG acts indirectly on motA.

Genes
- fliG (HZ995_06770): flagellar motor switch protein FliG [K02410]
- fliN (HZ995_06760): flagellar motor switch protein FliN [K02417]
- motA (HZ995_06525): chemotaxis protein MotA [K02556]

This pathway is Bacterial chemotaxis - Cognatishimia activa.
KEGG pathway cact02030
Class: Cellular Processes > Cell motility
